Phosphotransferase system (PTS) - Oxalobacter aliiformigenes
KEGG pathway oal02060
Organism: Oxalobacter aliiformigenes (Prokaryotes > Bacteria > Betaproteobacteria > Oxalobacter)
Projected from a reference pathway through KEGG orthologs, so not all of it need apply to this organism.
Class: Environmental Information Processing > Membrane transport

[Interactions and regulation (reference wiring, genes placed by orthology)]
- ptsP activates NB647_01630 [ptsH] by phosphorylation.
- NB647_01630 [ptsH] activates NB647_01625 [manXa] by phosphorylation.
- NB647_01625 [manXa] is linked to D-Mannose 6-phosphate (relation type not given).
- D-Mannose is linked to NB647_01625 [manXa] (relation type not given).
- Nitrogen is linked to NB647_00315 [ptsN] (relation type not given).

[Genes]
- ptsP (NB647_01635): phosphoenolpyruvate--protein phosphotransferase [K08483; EC 2.7.3.9]
- NB647_01630: HPr family phosphocarrier protein [K02784]
- NB647_01625: PTS sugar transporter subunit IIA [K02793; EC 2.7.1.191]
- NB647_00315: PTS sugar transporter subunit IIA [K02806; EC 2.7.1.-]
